Galactose metabolism in Lelliottia amnigena
Subsystem of Lelliottia_amnigena_S22_bc22_testmultiplegenomes (TheMEMOLab/SalmonMicrobialGenomeAtlas_SMGA), a genome-scale metabolic model of Lelliottia amnigena. It holds 18 reactions and 21 genes.
The model file names no subsystems; reactions are grouped by the subsystem or pathway that their identifiers have in BiGG, VMH, KEGG or MetaCyc, so a group may be only a fragment of its pathway.

reaction | equation | compartment | EC | gene rule | PMID
UDP glucose 4 epimerase | UDPglucose <=> UDPgalactose | cytosol | 5.1.3.2 | Lelliottia_amnigena_S22_bc22__testmultiplegenomes.RAST.CDS.1012 or Lelliottia_amnigena_S22_bc22__testmultiplegenomes.RAST.CDS.100 | -
UDP glucose alpha D galactose 1 phosphate uridylyltransferase | UDPglucose + Alpha-D-Galactose 1-phosphate <=> D-Glucose 1-phosphate + UDPgalactose | cytosol | 2.7.7.12 | Lelliottia_amnigena_S22_bc22__testmultiplegenomes.RAST.CDS.1013 or Lelliottia_amnigena_S22_bc22__testmultiplegenomes.RAST.CDS.1014 | -
D Galactonate hydro lyase | D-Galactonate => H2O + 2-Dehydro-3-deoxy-D-galactonate | cytosol | 4.2.1.6 | Lelliottia_amnigena_S22_bc22__testmultiplegenomes.RAST.CDS.2348 | -
ATP 2 dehydro 3 deoxy galactonokinase | ATP + 2-Dehydro-3-deoxy-D-galactonate => H+ + ADP + 2-Dehydro-3-deoxy-D-galactonate 6-phosphate | cytosol | 2.7.1.178, 2.7.1.58 | Lelliottia_amnigena_S22_bc22__testmultiplegenomes.RAST.CDS.2350 | -
2 dehydro 3 deoxy D galactonate 6 phosphate D glyceraldehyde 3 phosphate lyase pyruvate forming | 2-Dehydro-3-deoxy-D-galactonate 6-phosphate <=> Pyruvate + Glyceraldehyde 3-phosphate | cytosol | 4.1.2.21, 4.1.2.55 | Lelliottia_amnigena_S22_bc22__testmultiplegenomes.RAST.CDS.2349 | -
D tagatose 1 6 bisphosphate D glyceraldehyde 3 phosphate lyase glycerone phosphate forming | D-Tagatose 1,6-biphosphate <=> Dihydroxyacetone phosphate + Glyceraldehyde 3-phosphate | cytosol | 4.1.2.40 | (Lelliottia_amnigena_S22_bc22__testmultiplegenomes.RAST.CDS.3024 or Lelliottia_amnigena_S22_bc22__testmultiplegenomes.RAST.CDS.3023) or Lelliottia_amnigena_S22_bc22__testmultiplegenomes.RAST.CDS.3016 | -
R03634 | H2O + Stachyose => D-Galactose + Raffinose | cytosol | 3.2.1.22 | Lelliottia_amnigena_S22_bc22__testmultiplegenomes.RAST.CDS.2452 | -
ATP D galactose 1 phosphotransferase | ATP + D-Galactose => H+ + ADP + Alpha-D-Galactose 1-phosphate | cytosol | 2.7.1.6 | Lelliottia_amnigena_S22_bc22__testmultiplegenomes.RAST.CDS.1015 | -
UTP alpha D galactose 1 phosphate uridylyltransferase | UTP + Alpha-D-Galactose 1-phosphate => Diphosphate + UDPgalactose | cytosol | 2.7.7.10 | Lelliottia_amnigena_S22_bc22__testmultiplegenomes.RAST.CDS.1014 or Lelliottia_amnigena_S22_bc22__testmultiplegenomes.RAST.CDS.1013 | -
melibiose galactohydrolase | H2O + Melibiose <=> D-Glucose + D-Galactose | cytosol | 3.2.1.22 | Lelliottia_amnigena_S22_bc22__testmultiplegenomes.RAST.CDS.2452 | -
Raffinose galactohydrolase | H2O + Raffinose => Sucrose + D-Galactose | cytosol | 3.2.1.22 | Lelliottia_amnigena_S22_bc22__testmultiplegenomes.RAST.CDS.2452 | -
sucrose glucohydrolase | H2O + Sucrose => D-Glucose + D-Fructose | cytosol | 3.2.1.10, 3.2.1.20, 3.2.1.48 | Lelliottia_amnigena_S22_bc22__testmultiplegenomes.RAST.CDS.20 | -
Raffinose fructohydrolase | H2O + Raffinose => D-Fructose + Melibiose | cytosol | 3.2.1.26 | Lelliottia_amnigena_S22_bc22__testmultiplegenomes.RAST.CDS.4872 | -
N acetyl D galactosamine 6 phosphate amidohydrolase | H2O + N Acetyl D galactosamine 6 phosphate C8H16NO9P <=> Acetate + D Galactosamine 6 phosphate C6H14NO8P | cytosol | 3.5.1.25 | Lelliottia_amnigena_S22_bc22__testmultiplegenomes.RAST.CDS.1076 | -
R08365 | H2O + D Galactosamine 6 phosphate C6H14NO8P <=> H+ + Ammonium + D-Tagatose 6-phosphate | cytosol | 5.3.1.- | Lelliottia_amnigena_S22_bc22__testmultiplegenomes.RAST.CDS.3010 | -
ATP D tagatose 6 phosphate 1 phosphotransferase | ATP + D-Tagatose 6-phosphate <=> H+ + ADP + D-Tagatose 1,6-biphosphate | cytosol | 2.7.1.11, 2.7.1.144, 2.7.1.56 | Lelliottia_amnigena_S22_bc22__testmultiplegenomes.RAST.CDS.2479 or Lelliottia_amnigena_S22_bc22__testmultiplegenomes.RAST.CDS.495 | -
R05549 | H2O + Mannotriose (beta-1,4) => D-Galactose + Melibiose | cytosol | 3.2.1.22 | Lelliottia_amnigena_S22_bc22__testmultiplegenomes.RAST.CDS.2452 | -
Protein Npai phosphohistidine sugar Npai phosphotransferase | nprsphis + Galactitol <=> Galactitol 1-phosphate + phis | cytosol | 2.7.1.69 | Lelliottia_amnigena_S22_bc22__testmultiplegenomes.RAST.CDS.3872 or (Lelliottia_amnigena_S22_bc22__testmultiplegenomes.RAST.CDS.3871 or Lelliottia_amnigena_S22_bc22__testmultiplegenomes.RAST.CDS.2115) | -